L-phenylalanine biosynthesis in Helicobacter ganmani

Class: Amino-acid biosynthesis. Proteins placed by automatic annotation (unreviewed entries).

Sub-pathway: phenylpyruvate from prephenate
Step 1 of 1: prephenate dehydratase (EC 4.2.1.51); chorismate mutase (EC 5.4.99.5). Genes: pheA (CQA43_05875, A0A3D8IDD1)
  prephenate + H(+) = 3-phenylpyruvate + CO2 + H2O [RHEA:21648]
  chorismate = prephenate [RHEA:13897]
